Lipoprotein biosynthesis (diacylglyceryl transfer) in Bulleidia extructa W1219

Class: Protein modification. Proteins placed by automatic annotation (unreviewed entries).

Member: phosphatidylglycerol--prolipoprotein diacylglyceryl transferase (EC 2.5.1.145). Genes: lgt (HMPREF9013_0866, D2MM89)
  L-cysteinyl-[prolipoprotein] + a 1,2-diacyl-sn-glycero-3-phospho-(1'-sn-glycerol) = an S-1,2-diacyl-sn-glyceryl-L-cysteinyl-[prolipoprotein] + sn-glycerol 1-phosphate + H(+) [RHEA:56712]
